L-leucine biosynthesis in Methylosinus sporium

Class: Amino-acid biosynthesis. Proteins placed by automatic annotation (unreviewed entries).

Sub-pathway: L-leucine from 3-methyl-2-oxobutanoate
Step 1 of 4: 2-isopropylmalate synthase (EC 2.3.3.13). Genes: leuA (C5689_16165, A0A2U1SMK2), leuA (C5689_01015, A0A2U1SVS0)
  3-methyl-2-oxobutanoate + acetyl-CoA + H2O = (2S)-2-isopropylmalate + CoA + H(+) [RHEA:21524]
Step 2 of 4: 3-isopropylmalate dehydratase (EC 4.2.1.33). Genes: leuC (C5689_11840, A0A2U1SPZ3), leuD (C5689_01680, A0A2U1SW61)
  (2R,3S)-3-isopropylmalate = (2S)-2-isopropylmalate [RHEA:32287]
Step 3 of 4: 3-isopropylmalate dehydrogenase (EC 1.1.1.85). Genes: leuB (C5689_00490, A0A2U1SVJ5)
  (2R,3S)-3-isopropylmalate + NAD(+) = 4-methyl-2-oxopentanoate + CO2 + NADH [RHEA:32271]
Step 4 of 4: branched-chain-amino-acid transaminase (EC 2.6.1.42). Genes: ilvE (C5689_06635, A0A2U1SSY7)
  L-isoleucine + 2-oxoglutarate = (S)-3-methyl-2-oxopentanoate + L-glutamate [RHEA:24801]
  L-leucine + 2-oxoglutarate = 4-methyl-2-oxopentanoate + L-glutamate [RHEA:18321]
  L-valine + 2-oxoglutarate = 3-methyl-2-oxobutanoate + L-glutamate [RHEA:24813]
